Organism: Helianthus annuus
Source: MapMan bin assignment (PLAZA 5.0)

Genes assigned to this bin (1):
- HanXRQChr04g0104201

MapMan bin: RNA biosynthesis > RNA polymerase II-dependent transcription > transcription co-activation > MEDIATOR complex > head module > component MED17
Identifier: 15.3.4.4.1.4
Parent bin: RNA biosynthesis > RNA polymerase II-dependent transcription > transcription co-activation > MEDIATOR complex > head module
